Biosynthesis of unsaturated fatty acids - Azospirillum humicireducens
KEGG pathway ahu01040
Organism: Azospirillum humicireducens (Prokaryotes > Bacteria > Alphaproteobacteria > Azospirillum)
Derived from the reference map by orthology, which does not show that the pathway is active here.
Class: Metabolism > Lipid metabolism

Reactions:
* Palmitoyl-CoA => Hexadecanoic acid. Palmitoyl-CoA + H2O <=> CoA + Hexadecanoic acid (R01274, EC 3.1.2.2, 3.1.2.-). Catalysed by acyl-CoA thioesterase I: A6A40_07315, A6A40_12010; acyl-CoA thioesterase: A6A40_06955.
